A KEGG organism pathway
Organism: Gemella sanguinis (Prokaryotes > Bacteria > Bacilli > Gemella)
Projected from a reference pathway through KEGG orthologs, so not all of it need apply to this organism.
Only part of this genome's gene assignments is listed here.

## Interactions and regulation (reference wiring, genes placed by orthology)
* D-Mannose is linked to manX (relation type not given).
* manX is linked to D-Mannose 6-phosphate (relation type not given).
* FOC50_04550 [fruK] is linked to beta-D-Fructose 1,6-bisphosphate (relation type not given).
* Sucrose is linked to FOC50_05995 [scrA] (relation type not given).
* FOC50_05995 [scrA] is linked to Sucrose 6-phosphate (relation type not given).
* D-Sorbitol is linked to the complex of FOC50_02940 [srlE] + FOC50_02935 [srlB] + srlA (relation type not given).
* The complex of FOC50_02940 [srlE] + FOC50_02935 [srlB] + srlA is linked to Sorbitol 6-phosphate (relation type not given).

## Genes
* FOC50_04550: hexose kinase [K00882; EC 2.7.1.56]
* FOC50_05915: alpha-glucoside-specific phosphotransferase enzyme IIB component [K02750; EC 2.7.1.208, 2.7.1.-]
* FOC50_02935: PTS sorbitol transporter subunit IIA [K02781; EC 2.7.1.198]
* FOC50_02940: PTS sorbitol transporter subunit IIB [K02782; EC 2.7.1.198]
* srlA (FOC50_02945): glucitol/sorbitol PTS system EIIC component [K02783]
* manX (FOC50_06190): mannose PTS system EIIAB component [K02794; EC 2.7.1.191]
* FOC50_05995: PTS maltose transporter subunit IIBC [K02810; EC 2.7.1.211]
* ptsP (FOC50_00270): phosphoenolpyruvate-protein phosphotransferase (PTS system enzyme I) [K08483; EC 2.7.3.9]

This pathway is Phosphotransferase system (PTS) - Gemella sanguinis.
KEGG pathway gsa02060
Class: Environmental Information Processing > Membrane transport

The phosphoenolpyruvate (PEP)-dependent phosphotransferase system (PTS) is a major mechanism used by bacteria for uptake of carbohydrates, particularly hexoses, hexitols, and disaccharides, where the source of energy is from PEP. The PTS consists of two general components, enzyme I (EI) and histidine phosphocarrier protein (HPr), and of membrane-bound sugar specific permeases (enzymes II). Each enzyme II (EII) complex consists of one or two hydrophobic integral membrane domains (domains C and D) and two hydrophilic domains (domains A and B). EII complexes may exist as distinct proteins or as a single multidomain protein. The PTS catalyzes the uptake of carbohydrates and their conversion into their respective phosphoesters during transport. There are four successive phosphoryl transfers in the PTS. Initial autophosphorylation of EI, using PEP as a substrate, is followed by transfer of the phosphoryl group from EI to HPr. EIIA catalyzes the self-phosphoryl transfer from HPr after which the phosphoryl group is transferred to histidine or cysteine residues of EIIB. The sugar is transported through the membrane-bound EIIC and is phosphorylated by the appropriate sugar-specific EIIB.
